# Chromatin organisation > nucleosome remodeling > SWR1 chromatin remodeling complex > component SWC2

Organism: Setaria viridis
Source: MapMan bin assignment (PLAZA 5.0)

Genes assigned to this bin (1):
- LOC117860515 (SWR1 complex subunit 2)

Identifier: 12.4.4.2
Parent bin: Chromatin organisation > nucleosome remodeling > SWR1 chromatin remodeling complex
